# Protein translocation > nucleus > nucleocytoplasmic transport > nuclear pore complex (NPC) > outer ring > scaffold nucleoporin (ALADIN)

Organism: Prasinoderma coloniale
Source: MapMan bin assignment (PLAZA 5.0)

Genes assigned to this bin (1):
- PRCOL_00002577

Identifier: 23.5.1.1.1.8
Parent bin: Protein translocation > nucleus > nucleocytoplasmic transport > nuclear pore complex (NPC) > outer ring
